phaeogem Pelvetia canaliculata: lipoate biosynthesis and incorporation (yeast)
Organism: Pelvetia canaliculata
4 reactions and 16 genes.

reaction | equation | compartment | EC | gene rule | PMID
RXN-13037: octanoyl:GcvH transferase | an octanoyl-[acp] + [glycine cleavage system lipoyl-carrier protein]-L-lysine -> a [glycine-cleavage complex H protein] N6-octanoyl-L-lysine + a soluble [acyl-carrier protein] + H+ | cytosol | - | (P_canaliculata_contig8060_21801_1) or (P_canaliculata_contig13937_5062_1) or (P_canaliculata_contig102_297_1) or (P_canaliculata_contig92573_23245_1 and P_canaliculata_contig13937_5062_1) | -
RXN-14950 | 2 S-adenosyl-L-methionine + a [glycine-cleavage complex H protein] N6-octanoyl-L-lysine + 2 a sulfurated + 2 a reduced [2Fe-2S] ferredoxin -> a [glycine-cleavage complex H protein] N6-[(R)-lipoyl]-L-lysine + 2 L-methionine + 2 5'-deoxyadenosine + 2 an unsulfurated + 2 an oxidized [2Fe-2S] ferredoxin | cytosol | - | (P_canaliculata_contig27550_12733_1 and P_canaliculata_contig43341_16481_1) or (P_canaliculata_contig1139_1775_1) or (P_canaliculata_contig12066_2684_1 and P_canaliculata_contig48459_17433_1 and P_canaliculata_contig3282_14192_1) or (P_canaliculata_contig23_11196_1) or (P_canaliculata_contig2132_10578_1) or (P_canaliculata_contig14000_5171_1) or (P_canaliculata_contig35127_14742_1) or (P_canaliculata_contig12025_2631_1) or (P_canaliculata_contig13937_5062_1) or (P_canaliculata_contig27550_12733_1) or (P_canaliculata_contig43341_16481_1) or (P_canaliculata_contig1417_5367_1) or (P_canaliculata_contig8060_21801_1) or (P_canaliculata_contig1417_5367_1 and P_canaliculata_contig2132_10578_1) or (P_canaliculata_contig12066_2684_1) or (P_canaliculata_contig48459_17433_1) or (P_canaliculata_contig92573_23245_1 and P_canaliculata_contig13937_5062_1) | -
RXN-14957 | 2 S-adenosyl-L-methionine + a [pyruvate dehydrogenase E2 protein] N6-octanoyl-L-lysine + 2 a sulfurated + 2 a reduced [2Fe-2S] ferredoxin -> a [pyruvate dehydrogenase E2 protein] N6-lipoyl-L-lysine + 2 L-methionine + 2 5'-deoxyadenosine + 2 an unsulfurated + 2 an oxidized [2Fe-2S] ferredoxin | cytosol | - | (P_canaliculata_contig1139_1775_1) or (P_canaliculata_contig35127_14742_1) or (P_canaliculata_contig12025_2631_1) or (P_canaliculata_contig2132_10578_1) or (P_canaliculata_contig23_11196_1) or (P_canaliculata_contig13937_5062_1) or (P_canaliculata_contig14000_5171_1) or (P_canaliculata_contig27550_12733_1) or (P_canaliculata_contig43341_16481_1) or (P_canaliculata_contig1417_5367_1) or (P_canaliculata_contig12066_2684_1 and P_canaliculata_contig48459_17433_1 and P_canaliculata_contig3282_14192_1) or (P_canaliculata_contig27550_12733_1 and P_canaliculata_contig43341_16481_1) or (P_canaliculata_contig8060_21801_1) or (P_canaliculata_contig1417_5367_1 and P_canaliculata_contig2132_10578_1) or (P_canaliculata_contig12066_2684_1) or (P_canaliculata_contig48459_17433_1) or (P_canaliculata_contig92573_23245_1 and P_canaliculata_contig13937_5062_1) | -
RXN-14959 | 2 S-adenosyl-L-methionine + a [2-oxoglutarate-dehydrogenase E2 protein] N6-octanoyl-L-lysine + 2 a sulfurated + 2 a reduced [2Fe-2S] ferredoxin -> a [2-oxoglutarate dehydrogenase E2 protein] N6-lipoyl-L-lysine + 2 L-methionine + 2 5'-deoxyadenosine + 2 an unsulfurated + 2 an oxidized [2Fe-2S] ferredoxin | cytosol | - | (P_canaliculata_contig27550_12733_1 and P_canaliculata_contig43341_16481_1) or (P_canaliculata_contig1139_1775_1) or (P_canaliculata_contig12066_2684_1 and P_canaliculata_contig48459_17433_1 and P_canaliculata_contig3282_14192_1) or (P_canaliculata_contig23_11196_1) or (P_canaliculata_contig2132_10578_1) or (P_canaliculata_contig14000_5171_1) or (P_canaliculata_contig35127_14742_1) or (P_canaliculata_contig12025_2631_1) or (P_canaliculata_contig13937_5062_1) or (P_canaliculata_contig27550_12733_1) or (P_canaliculata_contig43341_16481_1) or (P_canaliculata_contig1417_5367_1) or (P_canaliculata_contig8060_21801_1) or (P_canaliculata_contig1417_5367_1 and P_canaliculata_contig2132_10578_1) or (P_canaliculata_contig12066_2684_1) or (P_canaliculata_contig48459_17433_1) or (P_canaliculata_contig92573_23245_1 and P_canaliculata_contig13937_5062_1) | -

Genes: P_canaliculata_contig8060_21801_1, P_canaliculata_contig13937_5062_1, P_canaliculata_contig102_297_1, P_canaliculata_contig92573_23245_1, P_canaliculata_contig27550_12733_1, P_canaliculata_contig43341_16481_1, P_canaliculata_contig1139_1775_1, P_canaliculata_contig12066_2684_1, P_canaliculata_contig48459_17433_1, P_canaliculata_contig3282_14192_1, P_canaliculata_contig23_11196_1, P_canaliculata_contig2132_10578_1, P_canaliculata_contig14000_5171_1, P_canaliculata_contig35127_14742_1, P_canaliculata_contig12025_2631_1, P_canaliculata_contig1417_5367_1